Pyruvate oxidation in Ralstonia pseudosolanacearum GMI1000

Genome GCF_000009125.1 (Betaproteobacteria); 6 of 10 orthologous groups present.

- AcoB, Pyruvate/2-oxoglutarate/acetoin dehydrogenase complex, dehydrogenase (E1) component, beta subunit (COG0022; EC 1.2.4.1): RS_RS09075 (WP_011001736.1, 326 aa)
- AceF, Pyruvate/2-oxoglutarate dehydrogenase complex, dihydrolipoamide acyltransferase (E2) component (COG0508; EC 2.3.1.12): RS_RS06365 (WP_011001219.1, 418 aa), RS_RS08060 (WP_011001543.1, 554 aa), RS_RS08070 (WP_011001545.1, 594 aa), RS_RS09080 (WP_011001737.1, 372 aa)
- PorG, Pyruvate:ferredoxin oxidoreductase or related 2-oxoacid:ferredoxin oxidoreductase, gamma subunit (COG1014; EC 1.2.7.1): RS_RS09220 (WP_011001766.1, 503 aa), RS_RS15680 (WP_011003013.1, 1187 aa)
- AcoA, TPP-dependent pyruvate or acetoin dehydrogenase subunit alpha (COG1071; EC 1.2.4.1): RS_RS09070 (WP_011001735.1, 363 aa)
- PflD, Pyruvate-formate lyase (COG1882; EC 2.3.1.54): RS_RS07775 (WP_226951746.1, 1337 aa)
- AceE, Pyruvate dehydrogenase complex, dehydrogenase (E1) component (COG2609; EC 1.2.4.1): RS_RS08055 (WP_011001542.1, 896 aa)
Not found in this genome: PorA (COG0674), PorB (COG1013), PorD (COG1144), PDC1 (COG3961)
